1,4-dihydroxy-2-naphthoate biosynthesis in Parafrankia irregularis

Class: Quinol/quinone metabolism. Proteins placed by automatic annotation (unreviewed entries).

Sub-pathway: 1,4-dihydroxy-2-naphthoate from chorismate
Step 6 of 7: 1,4-dihydroxy-2-naphthoyl-CoA synthase (EC 4.1.3.36). Genes: menB (Ga0074812_1587, A0A0S4R292)
  2-succinylbenzoyl-CoA + H(+) = 1,4-dihydroxy-2-naphthoyl-CoA + H2O [RHEA:26562]
